Molybdopterin biosynthesis in Proteus myxofaciens ATCC 19692

Class: Cofactor biosynthesis. Proteins placed by automatic annotation (unreviewed entries).

Member: molybdopterin synthase (EC 2.8.1.12). Genes: M983_2669 (A0A198FIX5)
  2 [molybdopterin-synthase sulfur-carrier protein]-C-terminal-Gly-aminoethanethioate + cyclic pyranopterin phosphate + H2O = molybdopterin + 2 [molybdopterin-synthase sulfur-carrier protein]-C-terminal Gly-Gly + 2 H(+) [RHEA:26333]
Member: molybdopterin adenylyltransferase (EC 2.7.7.75). Genes: M983_2242 (A0A198FMA6)
  molybdopterin + ATP + H(+) = adenylyl-molybdopterin + diphosphate [RHEA:31331]
Member: molybdopterin molybdotransferase (EC 2.10.1.1). Genes: M983_2688 (A0A198FI82)
  adenylyl-molybdopterin + molybdate = Mo-molybdopterin + AMP + H(+) [RHEA:35047]
Member: GTP 3',8-cyclase (EC 4.1.99.22). Genes: moaA (M983_2666, A0A198FGZ7)
  GTP + AH2 + S-adenosyl-L-methionine = (8S)-3',8-cyclo-7,8-dihydroguanosine 5'-triphosphate + 5'-deoxyadenosine + L-methionine + A + H(+) [RHEA:49576]
Member: cyclic pyranopterin monophosphate synthase (EC 4.6.1.17). Genes: moaC (M983_2667, A0A198FI92)
  (8S)-3',8-cyclo-7,8-dihydroguanosine 5'-triphosphate = cyclic pyranopterin phosphate + diphosphate [RHEA:49580]
Other members. Genes: M983_2668 (A0A198FHB3)
